Pathway: Vitamin digestion and absorption - Drosophila melanogaster (fruit fly)
KEGG pathway dme04977
Organism: Drosophila melanogaster (fruit fly) (Eukaryotes > Animals > Insects > Diptera)
The steps and any description are KEGG's general ones. This genome's genes are matched to them by orthology.
Class: Organismal Systems > Digestive system

Vitamins are a diverse and chemically unrelated group of organic substances that share a common feature of being essential for normal health and well-being. They catalyze numerous biochemical reactions. Because humans and other mammals cannot synthesize these compounds (except for some synthesis of niacin), they must obtain them from exogenous sources via intestinal absorption. Vitamins are classified based on their solubility in water or fat. Most of the water-soluble vitamins are transported across the small intestinal membrane by carrier-mediated mechanisms, but vitamin B12, cobalamin, is transported by a receptor-mediated mechanism. Intestinal absorption of fat-soluble vitamins requires all of the processes needed for fat absorption. After digestion, these vitamins and the products of pancreatic hydrolysis of triglycerides (TG) are emulsified by bile salts to form mixed micelles which are taken up by intestinal enterocytes and incorporated into chylomicrons (CM). CM are then secreted into the lymphatic system, and finally moves into the plasma.

Interactions and regulation (reference wiring, genes placed by orthology):
* X:complement(9558665..>9571308) Cubn/Cubn2 binds Amnionless.
* Cyanocobalamin/Methylcobalamin/Cobamide coenzyme binds X:complement(9558665..>9571308) Cubn/Cubn2.

Genes:
* Rift (Dmel_CG11576): riboflavin transporter [K14620]
* Amnionless (Dmel_CG11592): amnionless, isoform B [K18259]
* CG14694 (Dmel_CG14694): uncharacterized protein [K14610]
* CG17036 (Dmel_CG17036): uncharacterized protein, isoform B [K14610]
* CG30344 (Dmel_CG30344): uncharacterized protein [K14613]
* CG30345 (Dmel_CG30345): uncharacterized protein [K14613]
* X:complement(9558665..>9571308) Cubn (Dmel_CG32702): cubilin [K14616]
* Cubn2 (Dmel_CG42255): cubilin 2 [K14616]
* MRP (Dmel_CG6214): Multidrug-Resistance like protein 1, isoform R [K05665; EC 7.6.2.3]
* CG6293 (Dmel_CG6293): uncharacterized protein, isoform B [K14611]
* CG6574 (Dmel_CG6574): uncharacterized protein [K14610]
